Cytoskeleton organisation > microtubular network > microtubule Tubulin heterodimer formation > gamma-Tubulin Ring Complex (gamma-TuRC) > regulatory component GCP-WD/NEDD1
Lonicera japonica, MapMan bin assignment (PLAZA 5.0)

Identifier: 20.1.2.1.7
Parent bin: Cytoskeleton organisation > microtubular network > microtubule Tubulin heterodimer formation > gamma-Tubulin Ring Complex (gamma-TuRC)

Genes assigned to this bin (1):
- Lj8A76T111
